One subsystem of EMBL GEMs Mucilaginibacter mallensis MP1X4, a genome-scale metabolic model of Mucilaginibacter mallensis MP1X4: 4 reactions and 2 genes.
The model file names no subsystems; reactions are grouped by the subsystem or pathway that their identifiers have in BiGG, VMH, KEGG or MetaCyc, so a group may be only a fragment of its pathway.

reaction | equation | compartment | EC | gene rule | PMID
Galactose 1 phosphate uridylyltransferase | Alpha-D-Galactose 1-phosphate + H+ + UTP <=> Diphosphate + UDPgalactose | cytosol | 2.7.7.64 | - | -
Raffinose galactohydrolase | H2O + Raffinose => D-Galactose + Sucrose | cytosol | 3.2.1.22 | WP_091376759.1 | -
Beta-glucuronidase (tryptophanyl) | H2O + Tryptophanyl-beta-D-glucuronide => D-Glucuronate + H+ + L-Tryptophan | cytosol | - | WP_091372673.1 | -
Glucuronosyltransferase (tryptophanyl) | L-Tryptophan + UDP-D-glucuronate <=> UDP + Tryptophanyl-beta-D-glucuronide | cytosol | - | - | -

Genes: WP_091372673.1, WP_091376759.1

Subsystem: Galactose metabolism